A KEGG organism pathway
Organism: Acropora millepora (Eukaryotes > Animals > other Eumetazoa > Cnidarians)
Genes are placed on KEGG's reference pathway by orthology. The organism may not use every step.

[Reactions]
  5'-Deoxy-5-fluorocytidine => Doxifluridine (JP19/INN). 5'-Deoxy-5-fluorocytidine + H2O <=> 5'-Deoxy-5-fluorouridine + Ammonia (R08221, EC 3.5.4.5). Catalysed by cytidine deaminase: 114950981.
  Doxifluridine (JP19/INN) => Fluorouracil (JP19/USP/INN). 5'-Deoxy-5-fluorouridine + Orthophosphate <=> 5-FU + 5-Deoxyribose-1-phosphate (R08222, EC 2.4.2.4). Catalysed by thymidine phosphorylase: 114962489.
  Fluorouracil (JP19/USP/INN) => 5,6-Dihydro-5-fluorouracil. 5-FU + NADPH + H+ <=> 5,6-Dihydro-5-fluorouracil + NADP+ (R08226, EC 1.3.1.2). Catalysed by dihydropyrimidine dehydrogenase (NADP+): 114961385.
  5,6-Dihydro-5-fluorouracil => alpha-Fluoro-beta-ureidopropionic acid. 5,6-Dihydro-5-fluorouracil + H2O <=> alpha-Fluoro-beta-ureidopropionic acid (R08227, EC 3.5.2.2). Catalysed by dihydropyrimidinase: 114967113.
  alpha-Fluoro-beta-ureidopropionic acid => alpha-Fluoro-beta-alanine. alpha-Fluoro-beta-ureidopropionic acid + H2O <=> alpha-Fluoro-beta-alanine + CO2 + Ammonia (R08228, EC 3.5.1.6). Catalysed by beta-ureidopropionase: 114960195.
  Fluorouracil (JP19/USP/INN) <=> 5-Fluorouridine. 5-FU + alpha-D-Ribose 1-phosphate <=> 5-Fluorouridine + Orthophosphate (R08229, EC 2.4.2.3). Catalysed by uridine phosphorylase: 114955243.
  5-Fluorouridine => 5-Fluorouridine monophosphate. 5-Fluorouridine + ATP <=> 5-Fluorouridine monophosphate + ADP (R08232, EC 2.7.1.48). Catalysed by uridine kinase: 114960338, 114974174.
  5-Fluorouridine monophosphate => 5-Fluorouridine diphosphate. ATP + 5-Fluorouridine monophosphate <=> ADP + 5-Fluorouridine diphosphate (R11891, EC 2.7.4.14). Catalysed by UMP-CMP kinase: 114948003.
  5-Fluorouridine diphosphate => 5-Fluorodeoxyuridine diphosphate. 5-Fluorodeoxyuridine diphosphate + Thioredoxin disulfide + H2O <=> 5-Fluorouridine diphosphate + Thioredoxin (R11893, EC 1.17.4.1). Catalysed by ribonucleoside-diphosphate reductase subunit M1: 114955645; ribonucleoside-diphosphate reductase subunit M2: 114960385.
  5-Fluorodeoxyuridine diphosphate => 5-Fluorodeoxyuridine triphosphate. ATP + 5-Fluorodeoxyuridine diphosphate <=> ADP + 5-Fluorodeoxyuridine triphosphate (R11895, EC 2.7.4.6). Catalysed by nucleoside-diphosphate kinase: 114953545, 114960342, 114957918.
  5-Fluorodeoxyuridine triphosphate => 5-Fluorodeoxyuridine monophosphate. 5-Fluorodeoxyuridine triphosphate + H2O <=> 5-Fluorodeoxyuridine monophosphate + Diphosphate (R11896, EC 3.6.1.23). Catalysed by dUTP diphosphatase: 114958836.
  5-Fluorodeoxyuridine monophosphate => 5-Fluorodeoxyuridine diphosphate. ATP + 5-Fluorodeoxyuridine monophosphate <=> ADP + 5-Fluorodeoxyuridine diphosphate (R11892, EC 2.7.4.14). Catalysed by UMP-CMP kinase: 114948003.
  5-Fluorouridine diphosphate => 5-Fluorouridine triphosphate. ATP + 5-Fluorouridine diphosphate <=> ADP + 5-Fluorouridine triphosphate (R11894, EC 2.7.4.6). Catalysed by nucleoside-diphosphate kinase: 114953545, 114960342, 114957918.
  Fluorouracil (JP19/USP/INN) <=> Floxuridine (USP/INN). 5-FU + 2-Deoxy-D-ribose 1-phosphate <=> 5-Fluorodeoxyuridine + Orthophosphate (R08230, EC 2.4.2.4). Catalysed by thymidine phosphorylase: 114962489.
  Floxuridine (USP/INN) => 5-Fluorodeoxyuridine monophosphate. 5-Fluorodeoxyuridine + ATP <=> 5-Fluorodeoxyuridine monophosphate + ADP (R08233, EC 2.7.1.21). Catalysed by thymidine kinase: 114977743, 114948830, 114958266.
  Fluorouracil (JP19/USP/INN) => 5-Fluorouridine monophosphate. 5-FU + 5-Phospho-alpha-D-ribose 1-diphosphate <=> 5-Fluorouridine monophosphate + Diphosphate (R08231, EC 2.4.2.10). Catalysed by uridine monophosphate synthetase: 114976498.
  Mercaptopurine (INN) => 6-Thiourate. 6-Mercaptopurine + 2 H2O + 2 Oxygen <=> 6-Thiourate + 2 Hydrogen peroxide (R08235, EC 1.17.3.2). Catalysed by xanthine dehydrogenase/oxidase: 114975650, 114975704, 114963640.
  Mercaptopurine (INN) => 6-Methylmercaptopurine. 6-Mercaptopurine + S-Adenosyl-L-methionine <=> 6-Methylmercaptopurine + S-Adenosyl-L-homocysteine (R08236, EC 2.1.1.67). Catalysed by thiopurine S-methyltransferase: 114953601, 114953602, 114977728, 114977738, 114948851.
  6-Methylmercaptopurine => 6-Methylthiopurine 5'-monophosphate ribonucleotide. 6-Methylmercaptopurine + 5-Phospho-alpha-D-ribose 1-diphosphate <=> 6-Methylthiopurine 5'-monophosphate ribonucleotide + Diphosphate (R08238, EC 2.4.2.8). Catalysed by hypoxanthine phosphoribosyltransferase: 114971450.
  Mercaptopurine (INN) => 6-Thioinosine-5'-monophosphate. 6-Mercaptopurine + 5-Phospho-alpha-D-ribose 1-diphosphate <=> 6-Thioinosine-5'-monophosphate + Diphosphate (R08237, EC 2.4.2.8). Catalysed by hypoxanthine phosphoribosyltransferase: 114971450.
  6-Thioinosine-5'-monophosphate => 6-Methylthiopurine 5'-monophosphate ribonucleotide. 6-Thioinosine-5'-monophosphate + S-Adenosyl-L-methionine <=> 6-Methylthiopurine 5'-monophosphate ribonucleotide + S-Adenosyl-L-homocysteine (R08239, EC 2.1.1.67). Catalysed by thiopurine S-methyltransferase: 114953601, 114953602, 114977728, 114977738, 114948851.
  6-Thioinosine-5'-monophosphate => 6-Thioxanthine 5'-monophosphate. 6-Thioinosine-5'-monophosphate + NAD+ + H2O <=> 6-Thioxanthine 5'-monophosphate + NADH + H+ (R08240, EC 1.1.1.205). Catalysed by IMP dehydrogenase: 114976024, 114959958.
  6-Thioxanthine 5'-monophosphate => 6-Thioguanosine monophosphate. 6-Thioxanthine 5'-monophosphate + ATP + L-Glutamine + H2O <=> 6-Thioguanosine monophosphate + AMP + Diphosphate + L-Glutamate (R08244, EC 6.3.5.2). Catalysed by GMP synthase (glutamine-hydrolysing): 114967504.
  6-Thioguanosine monophosphate => 6-Methylthioguanosine monophosphate. 6-Thioguanosine monophosphate + S-Adenosyl-L-methionine <=> 6-Methylthioguanosine monophosphate + S-Adenosyl-L-homocysteine (R08246, EC 2.1.1.67). Catalysed by thiopurine S-methyltransferase: 114953601, 114953602, 114977728, 114977738, 114948851.
  6-Mercaptopurine ribonucleoside triphosphate => 6-Thioinosine-5'-monophosphate. 6-Mercaptopurine ribonucleoside triphosphate + H2O <=> 6-Thioinosine-5'-monophosphate + Diphosphate (R08243, EC 3.6.1.66). Catalysed by XTP/dITP diphosphohydrolase: 114969150.
  Tioguanine (INN) => 6-Thioguanosine monophosphate. Thioguanine + 5-Phospho-alpha-D-ribose 1-diphosphate <=> 6-Thioguanosine monophosphate + Diphosphate (R08245, EC 2.4.2.8). Catalysed by hypoxanthine phosphoribosyltransferase: 114971450.
  Hepatotoxins => R-S-Glutathione. Hepatotoxins + Glutathione <=> R-S-Glutathione (R11905, EC 2.5.1.18). Catalysed by glutathione S-transferase: 114954659, 114959159, 114959681, 114959732, 114959454, 114961245, 114961246; glutathione S-transferase P: 114971420.
  SN-38 => SN38 glucuronide. SN-38 + UDP-glucuronate <=> SN38 glucuronide + UDP (R08259, EC 2.4.1.17). Catalysed by glucuronosyltransferase: 114958919, 114957128, 114961724, 114970092.
  SN38 glucuronide => SN-38. SN38 glucuronide + H2O <=> SN-38 + D-Glucuronate (R08260, EC 3.2.1.31). Catalysed by beta-glucuronidase: 114960124, 114952731, 114952732.

[Compounds on the reference map, across all species]
NAD+; NADP+; R-S-Glutathione; 6-Mercaptopurine; 5-Fluorodeoxyuridine monophosphate; 6-Thioinosine-5'-monophosphate; Hydrazine; Fluoroacetate; Azathioprine; Isoniazid; Isonicotinic acid; Acetylhydrazine; N-Acetylisoniazid; Thioguanine; 5-FU; SN-38; SN38 glucuronide; 5-Fluorodeoxyuridine; Capecitabine; Tegafur; 5'-Deoxy-5-fluorouridine; Carmofur; APC; NPC; 6-Thiourate; 6-Methylmercaptopurine; 6-Methylthiopurine 5'-monophosphate ribonucleotide; 6-Mercaptopurine ribonucleoside 5'-diphosphate; 6-Mercaptopurine ribonucleoside triphosphate; 6-Thioxanthine 5'-monophosphate; 6-Thioguanosine monophosphate; 6-Methylthioguanosine monophosphate; 1-Methyl-4-nitroimidazole; N,N'-Diacetylhydrazine; Isonicotinylglycine; Isoniazid pyruvate; Isoniazid alpha-ketoglutaric acid; 5,6-Dihydro-5-fluorouracil; alpha-Fluoro-beta-ureidopropionic acid; alpha-Fluoro-beta-alanine; 5-Fluorouridine; 5-Fluorouridine monophosphate; 5'-Deoxy-5-fluorocytidine; Irinotecan; 5-Fluorouridine diphosphate; 5-Fluorouridine triphosphate; 5-Fluorodeoxyuridine diphosphate; 5-Fluorodeoxyuridine triphosphate; Isonicotinoyl radical; Hepatotoxins; Isonicotinoyl-NAD adduct; Isonicotinoyl-NADP adduct

This pathway is Drug metabolism - other enzymes - Acropora millepora.
KEGG pathway amil00983
Class: Metabolism > Xenobiotics biodegradation and metabolism
